# Chemical carcinogenesis - reactive oxygen species - Prionailurus viverrinus (fishing cat)
KEGG pathway pviv05208
Organism: Prionailurus viverrinus (fishing cat) (Eukaryotes > Animals > Mammals > Carnivora)
Projected from a reference pathway through KEGG orthologs, so not all of it need apply to this organism.
Class: Human Diseases > Cancer: overview

Interactions and regulation (reference wiring, genes placed by orthology)
  Methanearsonous acid inhibits SDHA group (SDHA, SDHB, SDHC, SDHD) and COX3 group (COX3, COX1, COX2, 125163090 [COX4], 125168830 [COX5A], 125153234 [COX6B], 125153617 [COX6B], 125154053 [COX6B], 125157803 [COX6B], 125156553 [COX6C], 125174036 [COX7C], 125176702 [COX8]).
  Dimethylarsinous acid inhibits SDHA group.
  Cadmium inhibits CYTB group (CYTB, 125153355 [UQCRFS1], 125156049 [CYC1], 125159959 [QCR1], 125154204 [QCR2], 125171857 [QCR6], 125156146 [QCR7], 125152993 [QCR8], 125148798 [QCR9]).
  Cadmium indirectly represses expression of SOD1/125162338 [SOD1].
  DDT indirectly inhibits SOD1/125162338 [SOD1].
  Lead inhibits SOD1/125162338 [SOD1] and CAT.
  Benzo[a]pyrene activates AHR/125159062 [AHR].
  AHR/125159062 [AHR] induces expression of 125168946 [CYP1A1] and 125162246 [CYP1B1].
  2,3,7,8-Tetrachlorodibenzodioxin activates AHR/125159062 [AHR].
  2,2',4,4'-Tetrabromodiphenyl ether indirectly induces expression of the complex of NOX4 + 125158835 [CYBA].
  The complex of NOX4 + 125158835 [CYBA] activates Superoxide.
  4-(N-Nitrosomethylamino)-1-(3-pyridyl)-1-butanone indirectly induces expression of the complex of 125158835 [CYBA] + NCF1 + NCF2 + NOX1.
  The complex of 125158835 [CYBA] + NCF1 + NCF2 + NOX1 activates Superoxide.
  EGF activates EGFR.
  EGFR activates GRB2 and PIK3R2 group (PIK3R2, PIK3R1, PIK3R3, PIK3CD, PIK3CB, PIK3CA).
  GRB2 activates SOS1/SOS2.
  SOS1/SOS2 activates HRAS/KRAS/NRAS.
  HRAS/KRAS/NRAS activates BRAF/RAF1/ARAF and MAPK14 group (MAPK14, MAPK13, MAPK12, MAPK11).
  BRAF/RAF1/ARAF activates MAP2K1/MAP2K2 by phosphorylation.
  MAP2K1/MAP2K2 activates MAPK1/MAPK3 by phosphorylation.
  MAPK1/MAPK3 activates JUN/FOS.
  MAPK14 group activates JUN/FOS.
  PIK3R2 group activates RAC1.
  PIK3R2 group activates Phosphatidylinositol-3,4,5-trisphosphate.
  RAC1 activates the complex of 125158835 [CYBA] + NCF1 + NCF2 + NOX1.
  Phosphatidylinositol-3,4,5-trisphosphate inhibits PTEN by dephosphorylation.
  Phosphatidylinositol-3,4,5-trisphosphate activates AKT2/AKT3/AKT1 and PDPK1.
  AKT2/AKT3/AKT1 inhibits FOXO3 and BAD by phosphorylation.
  PDPK1 activates AKT2/AKT3/AKT1 by phosphorylation.
  HGF activates MET.
  MET activates PIK3R2 group and GRB2.
  Benzo[a]pyrene indirectly induces expression of the complex of 125158835 [CYBA] + NCF1 + NCF2 + NOX1.
  Reactive oxygen species inhibits PTEN, PTPN1, PTPRJ group (PTPRJ, ACP1, PTPN11, 125174008 [PTPN11]) and KEAP1.
  Reactive oxygen species activates MAP3K5, CHUK/IKBKB/IKBKG, PLD2/PLD1, MAP3K14 and HIF1A.
  MAP3K5 activates MAP2K4/MAP2K7 and MAPK14 group.
  MAP2K4/MAP2K7 activates MAPK8/MAPK10/MAPK9 by phosphorylation.
  MAPK8/MAPK10/MAPK9 activates JUN/FOS.
  PTPN1 inhibits MET by dephosphorylation.
  PTPRJ group inhibits SRC and PTK2.
  SRC activates ABL1/ABL2.
  SRC activates PRKCD by phosphorylation.
  PRKCD activates PRKD2/PRKD3/PRKD1 by phosphorylation.
  PRKD2/PRKD3/PRKD1 activates CHUK/IKBKB/IKBKG.
  CHUK/IKBKB/IKBKG phosphorylates NFKBIA.
  ABL1/ABL2 activates PRKD2/PRKD3/PRKD1 by phosphorylation.
  MAP3K14 activates RELA/NFKB1.
  PLD2/PLD1 activates PRKD2/PRKD3/PRKD1.
  KEAP1 inhibits NFE2L2.
  NFE2L2 induces expression of NQO1, HMOX1 and AKR1A1/125169528 [AKR1C3].
  The complex of HIF1A + ARNT induces expression of VEGFA.

Genes
  AKR1A1 (125172053): aldo-keto reductase family 1 member A1 [K00002; EC 1.1.1.2]
  125174566: LOW QUALITY PROTEIN: carbonyl reductase [NADPH] 1-like [K00079; EC 1.1.1.184, 1.1.1.189, 1.1.1.197]
  125174567: LOW QUALITY PROTEIN: carbonyl reductase [NADPH] 1-like [K00079; EC 1.1.1.184, 1.1.1.189, 1.1.1.197]
  125175207: carbonyl reductase [NADPH] 1 [K00079; EC 1.1.1.184, 1.1.1.189, 1.1.1.197]
  125175544: carbonyl reductase [NADPH] 1-like [K00079; EC 1.1.1.184, 1.1.1.189, 1.1.1.197]
  SDHA (125159809): succinate dehydrogenase [ubiquinone] flavoprotein subunit, mitochondrial isoform X1 [K00234; EC 1.3.5.1]
  SDHB (125173302): succinate dehydrogenase [ubiquinone] iron-sulfur subunit, mitochondrial [K00235; EC 1.3.5.1]
  SDHC (125155040): succinate dehydrogenase cytochrome b560 subunit, mitochondrial isoform X1 [K00236]
  SDHD (125176290): succinate dehydrogenase [ubiquinone] cytochrome b small subunit, mitochondrial isoform X1 [K00237]
  NQO1 (125153322): NAD(P)H dehydrogenase [quinone] 1 [K00355; EC 1.6.5.2]
  125153355: ubiquinol-cytochrome c reductase iron-sulfur subunit [K00411; EC 7.1.1.8]
  CYTB (26129653): ubiquinol-cytochrome c reductase cytochrome b subunit [K00412]
  125156049: ubiquinol-cytochrome c reductase cytochrome c1 subunit [K00413]
  125159959: ubiquinol-cytochrome c reductase core subunit 1 [K00414]
  125154204: ubiquinol-cytochrome c reductase core subunit 2 [K00415]
  125171857: ubiquinol-cytochrome c reductase subunit 6 [K00416]
  125156146: ubiquinol-cytochrome c reductase subunit 7 [K00417]
  125152993: ubiquinol-cytochrome c reductase subunit 8 [K00418]
  125148798: ubiquinol-cytochrome c reductase subunit 9 [K00419]
  HMOX1 (125171138): heme oxygenase 1 [K00510; EC 1.14.14.18]
  125147949: glutathione S-transferase omega-2 isoform X1 [K00799; EC 2.5.1.18]
  GSTO1 (125147951): glutathione S-transferase omega-1 isoform X1 [K00799; EC 2.5.1.18]
  125149355: LOW QUALITY PROTEIN: glutathione S-transferase theta-2B-like [K00799; EC 2.5.1.18]
  125149458: glutathione S-transferase theta-3-like [K00799; EC 2.5.1.18]
  125149459: glutathione S-transferase theta-1 [K00799; EC 2.5.1.18]
  125149489: glutathione S-transferase theta-1-like [K00799; EC 2.5.1.18]
  125149490: glutathione S-transferase theta-4-like [K00799; EC 2.5.1.18]
  MGST3 (125155858): microsomal glutathione S-transferase 3 [K00799; EC 2.5.1.18]
  MGST2 (125164955): microsomal glutathione S-transferase 2 [K00799; EC 2.5.1.18]
  125165186: glutathione S-transferase alpha-4-like isoform X1 [K00799; EC 2.5.1.18]
  125165188: glutathione S-transferase A2 [K00799; EC 2.5.1.18]
  GSTA4 (125165189): glutathione S-transferase A4 [K00799; EC 2.5.1.18]
  125165190: glutathione S-transferase-like [K00799; EC 2.5.1.18]
  MGST1 (125170337): microsomal glutathione S-transferase 1 [K00799; EC 2.5.1.18]
  125171529: glutathione S-transferase Mu 3 [K00799; EC 2.5.1.18]
  125172995: glutathione S-transferase Mu 4-like isoform X1 [K00799; EC 2.5.1.18]
  PIK3CD (125172980): phosphatidylinositol 4,5-bisphosphate 3-kinase catalytic subunit delta isoform isoform X1 [K00922; EC 2.7.1.153]
  PIK3CB (125174838): phosphatidylinositol 4,5-bisphosphate 3-kinase catalytic subunit beta isoform [K00922; EC 2.7.1.153]
  PIK3CA (125175184): phosphatidylinositol 4,5-bisphosphate 3-kinase catalytic subunit alpha isoform [K00922; EC 2.7.1.153]
  PTEN (125147837): phosphatidylinositol 3,4,5-trisphosphate 3-phosphatase and dual-specificity protein phosphatase PTEN isoform X1 [K01110; EC 3.1.3.16, 3.1.3.48, 3.1.3.67]
  PLD2 (125151242): phospholipase D2 [K01115; EC 3.1.4.4]
  PLD1 (125174683): phospholipase D1 isoform X1 [K01115; EC 3.1.4.4]
  EPHX1 (125159627): microsomal epoxide hydrolase [K01253; EC 3.3.2.9]
  ATP8 (26129647): F-type H+-transporting ATPase subunit 8 [K02125]
  ATP6 (26129623): F-type H+-transporting ATPase subunit a [K02126]
  ATP5PB (125172598): F-type H+-transporting ATPase subunit b [K02127]
  125156206: ATP synthase F(0) complex subunit C2, mitochondrial-like [K02128]
  ATP5MC2 (125171057): ATP synthase F(0) complex subunit C2, mitochondrial [K02128]
  ATP5MC3 (125173814): ATP synthase F(0) complex subunit C3, mitochondrial [K02128]
  ATP5PF (125174658): F-type H+-transporting ATPase subunit 6 [K02131]
  ATP5F1A (125149314): F-type H+-transporting ATPase subunit alpha [K02132]
  ATP5F1B (125171000): F-type H+-transporting ATPase subunit beta [K02133; EC 7.1.2.2]
  ATP5F1D (125159723): F-type H+-transporting ATPase subunit delta [K02134]
  ATP5F1E (125161661): F-type H+-transporting ATPase subunit epsilon [K02135]
  ATP5F1C (125169535): F-type H+-transporting ATPase subunit gamma [K02136]
  ATP5PO (125175560): F-type H+-transporting ATPase subunit O [K02137]
  ATP5PD (125151737): F-type H+-transporting ATPase subunit d [K02138]
  BAD (125176067): bcl2-associated agonist of cell death [K02158]
  COX1 (26129644): cytochrome c oxidase subunit 1 [K02256; EC 7.1.1.9]
  COX2 (26129646): cytochrome c oxidase subunit 2 [K02261]
  COX3 (26129624): cytochrome c oxidase subunit 3 [K02262]
  125163090: cytochrome c oxidase subunit 4 isoform 2, mitochondrial isoform X1 [K02263]
  125168830: cytochrome c oxidase subunit 5A, mitochondrial [K02264]
  125153234: cytochrome c oxidase subunit 6B2 [K02267]
  125153617: cytochrome c oxidase subunit 6B1 [K02267]
  125154053: cytochrome c oxidase subunit 6b-1-like [K02267]
  125157803: cytochrome c oxidase subunit 6B1-like [K02267]
  125156553: cytochrome c oxidase subunit 6c [K02268]
  125174036: cytochrome c oxidase subunit 7c [K02272]
  125176702: cytochrome c oxidase subunit 8 [K02273]
  NFKB1 (125163593): nuclear factor NF-kappa-B p105 subunit isoform X1 [K02580]
  PIK3R2 (125150373): phosphatidylinositol 3-kinase regulatory subunit beta [K02649]
  PIK3R1 (125161995): phosphatidylinositol 3-kinase regulatory subunit alpha isoform X1 [K02649]
  PIK3R3 (125172124): phosphatidylinositol 3-kinase regulatory subunit gamma isoform X1 [K02649]
  HRAS (125146782): GTPase HRas isoform X1 [K02833]
  SOS1 (125161831): son of sevenless homolog 1 isoform X1 [K03099]
  SOS2 (125167677): son of sevenless homolog 2 isoform X1 [K03099]
  CAT (125176316): catalase [K03781; EC 1.11.1.6]
  ND1 (26129636): NADH-ubiquinone oxidoreductase chain 1 [K03878; EC 7.1.1.2]
  ND2 (26129639): NADH-ubiquinone oxidoreductase chain 2 [K03879; EC 7.1.1.2]
  ND3 (26129648): NADH-ubiquinone oxidoreductase chain 3 [K03880; EC 7.1.1.2]
  ND4 (26129627): NADH-ubiquinone oxidoreductase chain 4 [K03881; EC 7.1.1.2]
  ND4L (26129649): NADH-ubiquinone oxidoreductase chain 4L [K03882; EC 7.1.1.2]
  ND5 (26129652): NADH-ubiquinone oxidoreductase chain 5 [K03883; EC 7.1.1.2]
  ND6 (26129629): NADH-ubiquinone oxidoreductase chain 6 [K03884; EC 7.1.1.2]
  NDUFS1 (125172585): NADH dehydrogenase (ubiquinone) Fe-S protein 1 [K03934; EC 7.1.1.2]
  NDUFS2 (125155126): NADH dehydrogenase (ubiquinone) Fe-S protein 2 [K03935; EC 7.1.1.2]
  NDUFS3 (125147127): NADH dehydrogenase (ubiquinone) Fe-S protein 3 [K03936; EC 7.1.1.2]
  NDUFS4 (125170705): NADH dehydrogenase (ubiquinone) Fe-S protein 4 [K03937]
  NDUFS5 (125172549): NADH dehydrogenase (ubiquinone) Fe-S protein 5 [K03938]
  NDUFS6 (125176954): NADH dehydrogenase (ubiquinone) Fe-S protein 6 [K03939]
  NDUFS7 (125159706): NADH dehydrogenase (ubiquinone) Fe-S protein 7 [K03940; EC 7.1.1.2]
  NDUFS8 (125176261): NADH dehydrogenase (ubiquinone) Fe-S protein 8 [K03941; EC 7.1.1.2]
  NDUFV1 (125147019): NADH dehydrogenase (ubiquinone) flavoprotein 1 [K03942; EC 7.1.1.2]
  NDUFV2 (125148899): NADH dehydrogenase (ubiquinone) flavoprotein 2 [K03943; EC 7.1.1.2]
  NDUFV3 (125159132): NADH dehydrogenase (ubiquinone) flavoprotein 3 [K03944]
  125150789: NADH dehydrogenase (ubiquinone) 1 alpha subcomplex subunit 1 [K03945]
  NDUFA1 (125157826): NADH dehydrogenase (ubiquinone) 1 alpha subcomplex subunit 1 [K03945]
  NDUFA2 (125176490): NADH dehydrogenase (ubiquinone) 1 alpha subcomplex subunit 2 [K03946]
  NDUFA3 (125153388): NADH dehydrogenase (ubiquinone) 1 alpha subcomplex subunit 3 [K03947]
  COXFA4 (125160931): NADH dehydrogenase (ubiquinone) 1 alpha subcomplex subunit 4 [K03948]
  125168720: NADH dehydrogenase (ubiquinone) 1 alpha subcomplex subunit 4 [K03948]
  COXFA4L2 (125170949): NADH dehydrogenase (ubiquinone) 1 alpha subcomplex subunit 4 [K03948]
  NDUFA5 (125160790): NADH dehydrogenase (ubiquinone) 1 alpha subcomplex subunit 5 [K03949]
  NDUFA6 (125170494): NADH dehydrogenase (ubiquinone) 1 alpha subcomplex subunit 6 [K03950]
  NDUFA7 (125160970): NADH dehydrogenase (ubiquinone) 1 alpha subcomplex subunit 7 [K03951]
  NDUFA8 (125150538): NADH dehydrogenase (ubiquinone) 1 alpha subcomplex subunit 8 [K03952]
  NDUFA9 (125170024): NADH dehydrogenase (ubiquinone) 1 alpha subcomplex subunit 9 [K03953]
  NDUFA10 (125158910): NADH dehydrogenase (ubiquinone) 1 alpha subcomplex subunit 10 [K03954]
  NDUFAB1 (125154738): NADH dehydrogenase (ubiquinone) 1 alpha/beta subcomplex 1, acyl-carrier protein [K03955]
  NDUFA11 (125150437): NADH dehydrogenase (ubiquinone) 1 alpha subcomplex subunit 11 [K03956]
  NDUFB1 (125167608): NADH dehydrogenase (ubiquinone) 1 beta subcomplex subunit 1 [K03957]
  125175126: NADH dehydrogenase (ubiquinone) 1 beta subcomplex subunit 1 [K03957]
  NDUFB2 (125160125): NADH dehydrogenase (ubiquinone) 1 beta subcomplex subunit 2 [K03958]
  NDUFB3 (125172274): NADH dehydrogenase (ubiquinone) 1 beta subcomplex subunit 3 [K03959]
  NDUFB4 (125175347): NADH dehydrogenase (ubiquinone) 1 beta subcomplex subunit 4 [K03960]
  NDUFB5 (125174898): NADH dehydrogenase (ubiquinone) 1 beta subcomplex subunit 5 [K03961]
  NDUFB6 (125150591): NADH dehydrogenase (ubiquinone) 1 beta subcomplex subunit 6 [K03962]
  NDUFB7 (125156417): NADH dehydrogenase (ubiquinone) 1 beta subcomplex subunit 7 [K03963]
  NDUFB8 (125148283): NADH dehydrogenase (ubiquinone) 1 beta subcomplex subunit 8 [K03964]
  NDUFB9 (125156276): NADH dehydrogenase (ubiquinone) 1 beta subcomplex subunit 9 [K03965]
  NDUFB10 (125154517): NADH dehydrogenase (ubiquinone) 1 beta subcomplex subunit 10 [K03966]
  NDUFC1 (125163433): NADH dehydrogenase (ubiquinone) 1 subunit C1 [K03967]
  NDUFC2 (125146906): NADH dehydrogenase (ubiquinone) 1 subunit C2 [K03968]
  125169528: prostaglandin F synthase 1-like [K04119; EC 1.1.1.51, 1.1.1.188, 1.1.1.213, 1.1.1.357]
  EGF (125164093): pro-epidermal growth factor [K04357]
  EGFR (125160878): epidermal growth factor receptor isoform X1 [K04361; EC 2.7.10.1]
  GRB2 (125151442): growth factor receptor-bound protein 2 [K04364]
  BRAF (125152888): serine/threonine-protein kinase B-raf isoform X1 [K04365; EC 2.7.11.1]
  RAF1 (125152491): RAF proto-oncogene serine/threonine-protein kinase isoform X1 [K04366; EC 2.7.11.1]
  MAP2K1 (125167652): dual specificity mitogen-activated protein kinase kinase 1 [K04368; EC 2.7.12.2]
  MAP2K2 (125149335): dual specificity mitogen-activated protein kinase kinase 2 [K04369; EC 2.7.12.2]
  MAPK1 (125149069): mitogen-activated protein kinase 1 [K04371; EC 2.7.11.24]
  MAPK3 (125154521): mitogen-activated protein kinase 3 isoform X1 [K04371; EC 2.7.11.24]
  FOS (125168871): protein c-Fos [K04379]
  RAC1 (125154068): ras-related C3 botulinum toxin substrate 1 isoform X1 [K04392]
  MAP3K5 (125165204): mitogen-activated protein kinase kinase kinase 5 isoform X1 [K04426; EC 2.7.11.25]
  MAP2K4 (125151583): dual specificity mitogen-activated protein kinase kinase 4 isoform X1 [K04430; EC 2.7.12.2]
  MAP2K7 (125160526): dual specificity mitogen-activated protein kinase kinase 7 isoform X1 [K04431; EC 2.7.12.2]
  MAPK8 (125148372): mitogen-activated protein kinase 8 isoform X1 [K04440; EC 2.7.11.24]
  MAPK10 (125164491): mitogen-activated protein kinase 10 isoform X1 [K04440; EC 2.7.11.24]
  MAPK9 (125167460): mitogen-activated protein kinase 9 isoform X1 [K04440; EC 2.7.11.24]
  MAPK14 (125165418): mitogen-activated protein kinase 14 isoform X1 [K04441; EC 2.7.11.24]
  MAPK13 (125166301): mitogen-activated protein kinase 13 isoform X1 [K04441; EC 2.7.11.24]
  MAPK12 (125170093): mitogen-activated protein kinase 12 [K04441; EC 2.7.11.24]
  MAPK11 (125170095): mitogen-activated protein kinase 11 [K04441; EC 2.7.11.24]
  JUN (125173215): transcription factor Jun [K04448]
  AKT2 (125152911): RAC-beta serine/threonine-protein kinase isoform X1 [K04456; EC 2.7.11.1]
  AKT3 (125155304): RAC-gamma serine/threonine-protein kinase isoform X1 [K04456; EC 2.7.11.1]
  AKT1 (125167750): RAC-alpha serine/threonine-protein kinase [K04456; EC 2.7.11.1]
  MAP3K14 (125158420): mitogen-activated protein kinase kinase kinase 14 [K04466; EC 2.7.11.25]
  CHUK (125147812): inhibitor of nuclear factor kappa-B kinase subunit alpha isoform X1 [K04467; EC 2.7.11.10]
  SOD2 (125166241): superoxide dismutase, Fe-Mn family [K04564; EC 1.15.1.1]
  125162338: superoxide dismutase, Cu-Zn family [K04565; EC 1.15.1.1]
  SOD1 (125174759): superoxide dismutase, Cu-Zn family [K04565; EC 1.15.1.1]
  NFKBIA (125168989): NF-kappa-B inhibitor alpha [K04734]
  RELA (125176511): transcription factor p65 [K04735]
  MET (125160764): hepatocyte growth factor receptor isoform X1 [K05099; EC 2.7.10.1]
  VEGFA (125165878): vascular endothelial growth factor A [K05448]
  HGF (125160804): hepatocyte growth factor isoform X1 [K05460]
  NFE2L2 (125172207): nuclear factor erythroid 2-related factor 2 isoform X1 [K05638]
  PTPN1 (125162152): tyrosine-protein phosphatase non-receptor type 1 isoform X1 [K05696; EC 3.1.3.48]
  PTPRJ (125146961): receptor-type tyrosine-protein phosphatase eta isoform X1 [K05698; EC 3.1.3.48]
  SRC (125162234): proto-oncogene tyrosine-protein kinase Src [K05704; EC 2.7.10.2]
  PTK2 (125156382): focal adhesion kinase 1 isoform X1 [K05725; EC 2.7.10.2]
  VDAC1 (125170847): voltage-dependent anion-selective channel protein 1 [K05862]
  125154798: ADP/ATP translocase 2-like [K05863]
  SLC25A5 (125157944): ADP/ATP translocase 2 [K05863]
  SLC25A6 (125159261): ADP/ATP translocase 3 [K05863]
  SLC25A4 (125163449): ADP/ATP translocase 1 [K05863]
  SLC25A31 (125163794): ADP/ATP translocase 4 [K05863]
  PRKCD (125160334): protein kinase C delta type [K06068; EC 2.7.11.13]
  PRKD2 (125152794): serine/threonine-protein kinase D2 isoform X1 [K06070; EC 2.7.11.13]
  PRKD3 (125163060): serine/threonine-protein kinase D3 [K06070; EC 2.7.11.13]
  PRKD1 (125168012): serine/threonine-protein kinase D1 isoform X1 [K06070; EC 2.7.11.13]
  PDPK1 (125153912): 3-phosphoinositide-dependent protein kinase 1 isoform X1 [K06276; EC 2.7.11.1]
  ABL1 (125150238): tyrosine-protein kinase ABL1 isoform X1 [K06619; EC 2.7.10.2]
  IKBKB (125163712): inhibitor of nuclear factor kappa-B kinase subunit beta isoform X1 [K07209; EC 2.7.11.10]
  IKBKG (125159286): NF-kappa-B essential modulator isoform X1 [K07210]
  PTPN11 (125149114): tyrosine-protein phosphatase non-receptor type 11 [K07293; EC 3.1.3.48]
  125174008: tyrosine-protein phosphatase non-receptor type 11 [K07293; EC 3.1.3.48]
  125168946: cytochrome P450 1A1 [K07408; EC 1.14.14.1]
  125168378: cytochrome P450 1A2 [K07409; EC 1.14.14.1]
  125162246: cytochrome P450 1B1 [K07410; EC 1.14.14.1]
  125147891: cytochrome P450 2E1-like isoform X1 [K07415; EC 1.14.14.-]
  125147989: cytochrome P450 2E1 [K07415; EC 1.14.14.-]
  125153667: cytochrome P450 family 2 subfamily F [K07416; EC 1.14.14.1]
  AS3MT (125147972): arsenite methyltransferase [K07755; EC 2.1.1.137]
  KRAS (125170295): GTPase KRas [K07827]
  NRAS (125171937): GTPase NRas [K07828]
  NOX1 (125157479): NADPH oxidase 1 [K08008]
  125158835: cytochrome b-245, alpha polypeptide [K08009]
  NCF2 (125155032): neutrophil cytosolic factor 2 [K08010]
  NCF1 (125154630): neutrophil cytosolic factor 1 [K08011]
  HIF1A (125167832): hypoxia-inducible factor 1-alpha [K08268]
  EPHX2 (125164153): soluble epoxide hydrolase / lipid-phosphate phosphatase [K08726; EC 3.3.2.10, 3.1.3.76]
  ARAF (125157334): serine/threonine-protein kinase A-Raf [K08845; EC 2.7.11.1]
  ABL2 (125155745): tyrosine-protein kinase ABL2 isoform X1 [K08887; EC 2.7.10.2]
  125159062: aryl hydrocarbon receptor-like isoform X1 [K09093]
  AHR (125160433): aryl hydrocarbon receptor [K09093]
  ARNT (125159460): aryl hydrocarbon receptor nuclear translocator isoform X1 [K09097]
  FOXO3 (125165393): forkhead box protein O3 [K09408]
  PPIF (125148299): peptidyl-prolyl cis-trans isomerase F, mitochondrial isoform X1 [K09565; EC 5.2.1.8]
  KEAP1 (125152386): kelch-like ECH-associated protein 1 [K10456]
  NDUFB11 (125157196): NADH dehydrogenase (ubiquinone) 1 beta subcomplex subunit 11 [K11351]
  NDUFA12 (125171100): NADH dehydrogenase (ubiquinone) 1 alpha subcomplex subunit 12 [K11352]
  NDUFA13 (125152837): NADH dehydrogenase (ubiquinone) 1 alpha subcomplex subunit 13 [K11353]
  LPO (125151211): lactoperoxidase [K12550; EC 1.11.1.7]
  ACP1 (125158272): low molecular weight phosphotyrosine protein phosphatase isoform X1 [K14394; EC 3.1.3.2, 3.1.3.48]
  SLC26A2 (125174532): sulfate transporter [K14701]
  SLC26A9 (125155511): solute carrier family 26 member 9 [K14706]
  VDAC2 (125148068): voltage-dependent anion channel protein 2 [K15040]
  125174064: voltage-dependent anion channel protein 2 [K15040]
  VDAC3 (125164457): voltage-dependent anion channel protein 3 [K15041]
  125165576: voltage-dependent anion channel protein 3 [K15041]
  NOX4 (125146997): NADPH oxidase 4 [K21423; EC 1.6.3.-]
  EPHX3 (125161037): epoxide hydrolase 3 [K22368; EC 3.3.2.10]
  EPHX4 (125173836): epoxide hydrolase 4 [K22369; EC 3.3.-.-]
